Oxidative phosphorylation in Reinekea marinisedimentorum

Class: Energy metabolism. Proteins placed by automatic annotation (unreviewed entries).

Member: cytochrome-c oxidase (EC 7.1.1.9). Genes: BCF53_10717 (A0A4R3I583), BCF53_108137 (A0A4R3I6H3)
  4 Fe(II)-[cytochrome c] + O2 + 8 H(+)(in) = 4 Fe(III)-[cytochrome c] + 2 H2O + 4 H(+)(out) [RHEA:11436]
Other members. Genes: BCF53_108134 (A0A4V2UJM6)
